MapMan bin: Photosynthesis > photophosphorylation > chlororespiration > NADH dehydrogenase-like (NDH) complex
Species: Schrenkiella parvula
Database: MapMan bin assignment (PLAZA 5.0)
Identifier: 1.1.8.1
Parent bin: Photosynthesis > photophosphorylation > chlororespiration
Child terms with annotated genes: Photosynthesis > photophosphorylation > chlororespiration > NADH dehydrogenase-like (NDH) complex > subcomplex A (4); Photosynthesis > photophosphorylation > chlororespiration > NADH dehydrogenase-like (NDH) complex > subcomplex B (5); Photosynthesis > photophosphorylation > chlororespiration > NADH dehydrogenase-like (NDH) complex > lumen subcomplex L (5); Photosynthesis > photophosphorylation > chlororespiration > NADH dehydrogenase-like (NDH) complex > electron donor-binding subcomplex E (4); Photosynthesis > photophosphorylation > chlororespiration > NADH dehydrogenase-like (NDH) complex > assembly and maintenance (16)

Photosynthesis > photophosphorylation > chlororespiration > NADH dehydrogenase-like (NDH) complex > subcomplex A (4):
- Sp7g35570
- Sp5g25940
- Sp5g30020
- Sp6g19920

Photosynthesis > photophosphorylation > chlororespiration > NADH dehydrogenase-like (NDH) complex > subcomplex B (5):
Sp1g16740, Sp2g07380, Sp3g14620, Sp1g14290, Sp2g08560

Photosynthesis > photophosphorylation > chlororespiration > NADH dehydrogenase-like (NDH) complex > lumen subcomplex L (5):
- Sp1g12490
- Sp4g21770
- Sp7g36180
- Sp3g00620
- Sp6g30860

Photosynthesis > photophosphorylation > chlororespiration > NADH dehydrogenase-like (NDH) complex > electron donor-binding subcomplex E (4):
Sp6g08190, Sp3g23040, Sp7g21850, Sp6g23310

Photosynthesis > photophosphorylation > chlororespiration > NADH dehydrogenase-like (NDH) complex > assembly and maintenance (16):
Sp6g18300, Sp1g41100, Sp3g11680, Sp7g02770, Sp6g25550, Sp1g22430, Sp1g41050, Sp2g13030, Sp4g17360, Sp7g19570, Sp4g10820, Sp5g21340, Sp4g29830, Sp6g14350, SpUn0060_0040, Sp1g37830
